NAD(+) biosynthesis in Luteimonas salinisoli

Class: Cofactor biosynthesis. Proteins placed by automatic annotation (unreviewed entries).

Sub-pathway: quinolinate from L-kynurenine
Step 1 of 3: kynurenine 3-monooxygenase (EC 1.14.13.9). Genes: kmo (H0E84_14290, A0A853JG49)
  L-kynurenine + NADPH + O2 + H(+) = 3-hydroxy-L-kynurenine + NADP(+) + H2O [RHEA:20545]
Step 2 of 3: kynureninase (EC 3.7.1.3). Genes: kynU (H0E84_14295, A0A853JGH6)
  L-kynurenine + H2O = anthranilate + L-alanine + H(+) [RHEA:16813]
  3-hydroxy-L-kynurenine + H2O = 3-hydroxyanthranilate + L-alanine + H(+) [RHEA:25143]
Step 3 of 3: 3-hydroxyanthranilate 3,4-dioxygenase (EC 1.13.11.6). Genes: nbaC (H0E84_14305, A0A853JGD8)
  3-hydroxyanthranilate + O2 = (2Z,4Z)-2-amino-3-carboxymuconate 6-semialdehyde [RHEA:17953]

Sub-pathway: nicotinate D-ribonucleotide from quinolinate
Step 1 of 1: nicotinate-nucleotide diphosphorylase (carboxylating) (EC 2.4.2.19). Genes: nadC (H0E84_07805, A0A853JCC8)
  nicotinate beta-D-ribonucleotide + CO2 + diphosphate = quinolinate + 5-phospho-alpha-D-ribose 1-diphosphate + 2 H(+) [RHEA:12733]

Sub-pathway: deamido-NAD(+) from nicotinate D-ribonucleotide
Step 1 of 1: nicotinate-nucleotide adenylyltransferase (EC 2.7.7.18). Genes: nadD (H0E84_16960, A0A853JFD8)
  nicotinate beta-D-ribonucleotide + ATP + H(+) = deamido-NAD(+) + diphosphate [RHEA:22860]

Sub-pathway: NAD(+) from deamido-NAD(+) (L-Gln route)
Step 1 of 1: NAD(+) synthase (glutamine-hydrolyzing) (EC 6.3.5.1). Genes: nadE (H0E84_18345, A0A853JIX5)
  deamido-NAD(+) + L-glutamine + ATP + H2O = L-glutamate + AMP + diphosphate + NAD(+) + H(+) [RHEA:24384]
